Drug metabolism - other enzymes - Oncorhynchus clarkii lewisi (westslope cutthroat trout)
KEGG pathway ocla00983
Organism: Oncorhynchus clarkii lewisi (westslope cutthroat trout) (Eukaryotes > Animals > Fishes > other Teleostei)
Projected from a reference pathway through KEGG orthologs, so not all of it need apply to this organism.
Class: Metabolism > Xenobiotics biodegradation and metabolism

## Reactions
  Capecitabine (JAN/USP/INN) => 5'-Deoxy-5-fluorocytidine. Capecitabine + H2O <=> 5'-Deoxy-5-fluorocytidine + 1-Pentanol + CO2 (R08220, EC 3.1.1.1). Catalysed by carboxylesterase 2: ces2b (139373620).
  5'-Deoxy-5-fluorocytidine => Doxifluridine (JP19/INN). 5'-Deoxy-5-fluorocytidine + H2O <=> 5'-Deoxy-5-fluorouridine + Ammonia (R08221, EC 3.5.4.5). Catalysed by cytidine deaminase: 139369502, 139379440, 139413233, 139417353.
  Doxifluridine (JP19/INN) => Fluorouracil (JP19/USP/INN). 5'-Deoxy-5-fluorouridine + Orthophosphate <=> 5-FU + 5-Deoxyribose-1-phosphate (R08222, EC 2.4.2.4). Catalysed by thymidine phosphorylase: 139392583, 139392584, 139392585, 139392587, 139392588, 139392589, 139392590.
  Fluorouracil (JP19/USP/INN) => 5,6-Dihydro-5-fluorouracil. 5-FU + NADPH + H+ <=> 5,6-Dihydro-5-fluorouracil + NADP+ (R08226, EC 1.3.1.2). Catalysed by dihydropyrimidine dehydrogenase (NADP+): 139386594, 139420375.
  5,6-Dihydro-5-fluorouracil => alpha-Fluoro-beta-ureidopropionic acid. 5,6-Dihydro-5-fluorouracil + H2O <=> alpha-Fluoro-beta-ureidopropionic acid (R08227, EC 3.5.2.2). Catalysed by dihydropyrimidinase: dpys (139391281).
  alpha-Fluoro-beta-ureidopropionic acid => alpha-Fluoro-beta-alanine. alpha-Fluoro-beta-ureidopropionic acid + H2O <=> alpha-Fluoro-beta-alanine + CO2 + Ammonia (R08228, EC 3.5.1.6). Catalysed by beta-ureidopropionase: upb1 (139390135).
  Fluorouracil (JP19/USP/INN) <=> 5-Fluorouridine. 5-FU + alpha-D-Ribose 1-phosphate <=> 5-Fluorouridine + Orthophosphate (R08229, EC 2.4.2.3). Catalysed by uridine phosphorylase: 139380306, upp1 (139386887), 139397237, 139400098.
  5-Fluorouridine => 5-Fluorouridine monophosphate. 5-Fluorouridine + ATP <=> 5-Fluorouridine monophosphate + ADP (R08232, EC 2.7.1.48). Catalysed by uridine kinase: uckl1b (139368871), uck2b (139387488), 139388714, 139406777, 139407157, uck1 (139408417), 139409445, 139415421, 139416680.
  5-Fluorouridine monophosphate => 5-Fluorouridine diphosphate. ATP + 5-Fluorouridine monophosphate <=> ADP + 5-Fluorouridine diphosphate (R11891, EC 2.7.4.14). Catalysed by UMP-CMP kinase: 139386675.
  5-Fluorouridine diphosphate => 5-Fluorodeoxyuridine diphosphate. 5-Fluorodeoxyuridine diphosphate + Thioredoxin disulfide + H2O <=> 5-Fluorouridine diphosphate + Thioredoxin (R11893, EC 1.17.4.1). Catalysed by ribonucleoside-diphosphate reductase subunit M1: 139418336, 139423029; ribonucleoside-diphosphate reductase subunit M2: rrm2b (139392281), rrm2 (139406998), 139415010.
  5-Fluorodeoxyuridine diphosphate => 5-Fluorodeoxyuridine triphosphate. ATP + 5-Fluorodeoxyuridine diphosphate <=> ADP + 5-Fluorodeoxyuridine triphosphate (R11895, EC 2.7.4.6). Catalysed by nucleoside-diphosphate kinase: 139364614, 139367933, 139369897, nme2a (139375614), 139402745, nme6 (139407902), nme7 (139414729), nme4 (139420920), nme3 (139420922), 139421116.
  5-Fluorodeoxyuridine triphosphate => 5-Fluorodeoxyuridine monophosphate. 5-Fluorodeoxyuridine triphosphate + H2O <=> 5-Fluorodeoxyuridine monophosphate + Diphosphate (R11896, EC 3.6.1.23). Catalysed by dUTP diphosphatase: 139403841, 139403869.
  5-Fluorodeoxyuridine monophosphate => 5-Fluorodeoxyuridine diphosphate. ATP + 5-Fluorodeoxyuridine monophosphate <=> ADP + 5-Fluorodeoxyuridine diphosphate (R11892, EC 2.7.4.14). Catalysed by UMP-CMP kinase: 139386675.
  5-Fluorouridine diphosphate => 5-Fluorouridine triphosphate. ATP + 5-Fluorouridine diphosphate <=> ADP + 5-Fluorouridine triphosphate (R11894, EC 2.7.4.6). Catalysed by nucleoside-diphosphate kinase: 139364614, 139367933, 139369897, nme2a, 139402745, nme6, nme7, nme4, nme3, 139421116.
  Fluorouracil (JP19/USP/INN) <=> Floxuridine (USP/INN). 5-FU + 2-Deoxy-D-ribose 1-phosphate <=> 5-Fluorodeoxyuridine + Orthophosphate (R08230, EC 2.4.2.4). Catalysed by thymidine phosphorylase: 139392583, 139392584, 139392585, 139392587, 139392588, 139392589, 139392590.
  Floxuridine (USP/INN) => 5-Fluorodeoxyuridine monophosphate. 5-Fluorodeoxyuridine + ATP <=> 5-Fluorodeoxyuridine monophosphate + ADP (R08233, EC 2.7.1.21). Catalysed by thymidine kinase: 139370197, 139384464, 139411369, 139424351.
  Fluorouracil (JP19/USP/INN) => 5-Fluorouridine monophosphate. 5-FU + 5-Phospho-alpha-D-ribose 1-diphosphate <=> 5-Fluorouridine monophosphate + Diphosphate (R08231, EC 2.4.2.10). Catalysed by uridine monophosphate synthetase: 139380073, 139396924.
  Mercaptopurine (INN) => 6-Thiourate. 6-Mercaptopurine + 2 H2O + 2 Oxygen <=> 6-Thiourate + 2 Hydrogen peroxide (R08235, EC 1.17.3.2). Catalysed by xanthine dehydrogenase/oxidase: xdh (139375442).
  Mercaptopurine (INN) => 6-Methylmercaptopurine. 6-Mercaptopurine + S-Adenosyl-L-methionine <=> 6-Methylmercaptopurine + S-Adenosyl-L-homocysteine (R08236, EC 2.1.1.67). Catalysed by thiopurine S-methyltransferase: 139392454.
  6-Methylmercaptopurine => 6-Methylthiopurine 5'-monophosphate ribonucleotide. 6-Methylmercaptopurine + 5-Phospho-alpha-D-ribose 1-diphosphate <=> 6-Methylthiopurine 5'-monophosphate ribonucleotide + Diphosphate (R08238, EC 2.4.2.8). Catalysed by hypoxanthine phosphoribosyltransferase: 139373106, hprt1 (139390986), 139416105.
  Mercaptopurine (INN) => 6-Thioinosine-5'-monophosphate. 6-Mercaptopurine + 5-Phospho-alpha-D-ribose 1-diphosphate <=> 6-Thioinosine-5'-monophosphate + Diphosphate (R08237, EC 2.4.2.8). Catalysed by hypoxanthine phosphoribosyltransferase: 139373106, hprt1, 139416105.
  6-Thioinosine-5'-monophosphate => 6-Methylthiopurine 5'-monophosphate ribonucleotide. 6-Thioinosine-5'-monophosphate + S-Adenosyl-L-methionine <=> 6-Methylthiopurine 5'-monophosphate ribonucleotide + S-Adenosyl-L-homocysteine (R08239, EC 2.1.1.67). Catalysed by thiopurine S-methyltransferase: 139392454.
  6-Thioinosine-5'-monophosphate => 6-Thioxanthine 5'-monophosphate. 6-Thioinosine-5'-monophosphate + NAD+ + H2O <=> 6-Thioxanthine 5'-monophosphate + NADH + H+ (R08240, EC 1.1.1.205). Catalysed by IMP dehydrogenase: 139368721, 139372688, 139378431, impdh1b (139393316), 139406346, impdh2 (139416351).
  6-Thioxanthine 5'-monophosphate => 6-Thioguanosine monophosphate. 6-Thioxanthine 5'-monophosphate + ATP + L-Glutamine + H2O <=> 6-Thioguanosine monophosphate + AMP + Diphosphate + L-Glutamate (R08244, EC 6.3.5.2). Catalysed by GMP synthase (glutamine-hydrolysing): 139382522, 139385818.
  6-Thioguanosine monophosphate => 6-Methylthioguanosine monophosphate. 6-Thioguanosine monophosphate + S-Adenosyl-L-methionine <=> 6-Methylthioguanosine monophosphate + S-Adenosyl-L-homocysteine (R08246, EC 2.1.1.67). Catalysed by thiopurine S-methyltransferase: 139392454.
  6-Mercaptopurine ribonucleoside triphosphate => 6-Thioinosine-5'-monophosphate. 6-Mercaptopurine ribonucleoside triphosphate + H2O <=> 6-Thioinosine-5'-monophosphate + Diphosphate (R08243, EC 3.6.1.66). Catalysed by XTP/dITP diphosphohydrolase: itpa (139406661).
  Tioguanine (INN) => 6-Thioguanosine monophosphate. Thioguanine + 5-Phospho-alpha-D-ribose 1-diphosphate <=> 6-Thioguanosine monophosphate + Diphosphate (R08245, EC 2.4.2.8). Catalysed by hypoxanthine phosphoribosyltransferase: 139373106, hprt1, 139416105.
  Isoniazid (JP19/USP/INN) => N-Acetylisoniazid. Acetyl-CoA + Isoniazid <=> CoA + N-Acetylisoniazid (R08248, EC 2.3.1.5). Catalysed by arylamine N-acetyltransferase: 139412232.
  Acetylhydrazine => N,N'-Diacetylhydrazine. Acetyl-CoA + Acetylhydrazine <=> CoA + N,N'-Diacetylhydrazine (R08250, EC 2.3.1.5). Catalysed by arylamine N-acetyltransferase: 139412232.
  Hydrazine => Acetylhydrazine. Acetyl-CoA + Hydrazine <=> CoA + Acetylhydrazine (R11902, EC 2.3.1.5). Catalysed by arylamine N-acetyltransferase: 139412232.
  Hepatotoxins => R-S-Glutathione. Hepatotoxins + Glutathione <=> R-S-Glutathione (R11905, EC 2.5.1.18). Catalysed by glutathione S-transferase: mgst2 (139365974), mgst3b (139375299), 139376217, 139376929, 139379622, 139379623, 139379629, 139381154, 139381520, 139387607, 139388066, 139389432, gstr (139391699), 139392004, 139395730, 139395731, 139396441, 139396713, gstt1a (139410803); glutathione S-transferase P: 139366380, 139390679, 139391038.
  Irinotecan (INN) => SN-38. Irinotecan + H2O <=> SN-38 + 1,4'-Bipiperidine-1'-carboxylic acid (R08255, EC 3.1.1.1). Catalysed by carboxylesterase 2: ces2b.
  SN-38 => SN38 glucuronide. SN-38 + UDP-glucuronate <=> SN38 glucuronide + UDP (R08259, EC 2.4.1.17). Catalysed by glucuronosyltransferase: 139366773, 139368232, 139375766, 139376185, 139376193, 139379030, 139380091, 139380275, 139380567, 139384376, ugt5g2 (139387981), 139411415, ugt5g1 (139416046), 139417912, 139417913, 139422437, 139422657, 139423008.
  SN38 glucuronide => SN-38. SN38 glucuronide + H2O <=> SN-38 + D-Glucuronate (R08260, EC 3.2.1.31). Catalysed by beta-glucuronidase: gusb (139417951), 139420875.
  NPC => SN-38. NPC + H2O <=> SN-38 + 4-Amino-1-piperidinecarboxylic acid (R08258, EC 3.1.1.1). Catalysed by carboxylesterase 2: ces2b.
